Predicted complex CCDC70-NCOA5-PPHLN1-RBM12B and others
Organism: Homo sapiens
Complex Portal accession: CPX-21794

Components:
1. RBM6 (RNA-binding protein 6, UniProt P78332)
2. ZNF638 (Zinc finger protein 638, UniProt Q14966)
3. CCDC70 (Coiled-coil domain-containing protein 70, UniProt Q6NSX1)
4. RBM12B (RNA-binding protein 12B, UniProt Q8IXT5)
5. PPHLN1 (Periphilin-1, UniProt Q8NEY8)
6. NCOA5 (Nuclear receptor coactivator 5, UniProt Q9HCD5)
7. SLTM (SAFB-like transcription modulator, UniProt Q9NWH9)

hu.MAP: huMAP3_09463.1
Evidence: machine learning method evidence used in automatic assertion (ECO:0008004)